Organism: Colobus angolensis palliatus. Proteins placed by automatic annotation (unreviewed entries).

Sub-pathway: AMP from adenine
Step 1 of 1: adenine phosphoribosyltransferase (EC 2.4.2.7). Genes: ENSCANG00000037297.1 (A0A2K5JG31)
  AMP + diphosphate = 5-phospho-alpha-D-ribose 1-diphosphate + adenine [RHEA:16609]

Sub-pathway: AMP from adenosine
Step 1 of 1: adenosine kinase (EC 2.7.1.20). Genes: ENSCANG00000030571.1 (A0A2K5ICB4)
  adenosine + ATP = AMP + ADP + H(+) [RHEA:20824]

Pathway: AMP biosynthesis via salvage pathway (purine metabolism) in Colobus angolensis palliatus.
